Lipid IV(A) biosynthesis in Brenneria alni

Class: Glycolipid biosynthesis. Proteins placed by automatic annotation (unreviewed entries).

Sub-pathway: lipid IV(A) from (3R)-3-hydroxytetradecanoyl-[acyl-carrier-protein] and UDP-N-acetyl-alpha-D-glucosamine
Step 1 of 6: acyl-[acyl-carrier-protein]--UDP-N-acetylglucosamine O-acyltransferase (EC 2.3.1.129). Genes: lpxA (BIY29_06545, A0A421DQS3)
  a (3R)-hydroxyacyl-[ACP] + UDP-N-acetyl-alpha-D-glucosamine = a UDP-3-O-[(3R)-3-hydroxyacyl]-N-acetyl-alpha-D-glucosamine + holo-[ACP] [RHEA:67812]
Step 2 of 6: UDP-3-O-acyl-N-acetylglucosamine deacetylase (EC 3.5.1.108). Genes: lpxC (BIY29_00245, A0A421DUE4)
  a UDP-3-O-[(3R)-3-hydroxyacyl]-N-acetyl-alpha-D-glucosamine + H2O = a UDP-3-O-[(3R)-3-hydroxyacyl]-alpha-D-glucosamine + acetate [RHEA:67816]
Step 3 of 6: UDP-3-O-(3-hydroxymyristoyl)glucosamine N-acyltransferase (EC 2.3.1.191). Genes: lpxD (BIY29_06535, A0A421DQM9)
  a UDP-3-O-[(3R)-3-hydroxyacyl]-alpha-D-glucosamine + a (3R)-hydroxyacyl-[ACP] = a UDP-2-N,3-O-bis[(3R)-3-hydroxyacyl]-alpha-D-glucosamine + holo-[ACP] + H(+) [RHEA:53836]
  UDP-3-O-[(3R)-3-hydroxytetradecanoyl]-alpha-D-glucosamine + (3R)-hydroxytetradecanoyl-[ACP] = UDP-2-N,3-O-bis[(3R)-3-hydroxytetradecanoyl]-alpha-D-glucosamine + holo-[ACP] + H(+) [RHEA:17817]
Step 4 of 6: UDP-2,3-diacylglucosamine diphosphatase (EC 3.6.1.54). Genes: lpxH (BIY29_09875, A0A421DNU6)
  UDP-2-N,3-O-bis[(3R)-3-hydroxytetradecanoyl]-alpha-D-glucosamine + H2O = 2-N,3-O-bis[(3R)-3-hydroxytetradecanoyl]-alpha-D-glucosaminyl 1-phosphate + UMP + 2 H(+) [RHEA:25213]
Step 5 of 6: lipid-A-disaccharide synthase (EC 2.4.1.182). Genes: lpxB (BIY29_06550, A0A421DQL6)
  a lipid X + a UDP-2-N,3-O-bis[(3R)-3-hydroxyacyl]-alpha-D-glucosamine = a lipid A disaccharide + UDP + H(+) [RHEA:67828]
  2-N,3-O-bis[(3R)-3-hydroxytetradecanoyl]-alpha-D-glucosaminyl 1-phosphate + UDP-2-N,3-O-bis[(3R)-3-hydroxytetradecanoyl]-alpha-D-glucosamine = lipid A disaccharide (E. coli) + UDP + H(+) [RHEA:22668]
Step 6 of 6: tetraacyldisaccharide 4'-kinase (EC 2.7.1.130). Genes: lpxK (BIY29_15910, A0A421DKQ2)
  a lipid A disaccharide + ATP = a lipid IVA + ADP + H(+) [RHEA:67840]
